EMBL GEMs Lysobacter daejeonensis GH1 9: Membrane Lipid Metabolism
Organism: Lysobacter daejeonensis GH1 9
56 reactions and 30 genes.
The model file names no subsystems; reactions are grouped by the subsystem or pathway that their identifiers have in BiGG, VMH, KEGG or MetaCyc, so a group may be only a fragment of its pathway.

reaction | equation | compartment | EC | gene rule | PMID
Acyl-CoA dehydrogenase (butanoyl-CoA) | Butanoyl-CoA + FAD <=> Crotonoyl-CoA + FADH2 | cytosol | 1.3.99.3 | WP_036133990.1 or WP_036135505.1 or WP_036136168.1 | -
3-hydroxyacyl-CoA dehydratase (3-hydroxybutanoyl-CoA) | (S)-3-Hydroxybutanoyl-CoA <=> Crotonoyl-CoA + H2O | cytosol | 4.2.1.55 | WP_036133354.1 or WP_036134215.1 or WP_052107921.1 | -
Acyl-CoA dehydrogenase (hexanoyl-CoA) | FAD + Hexanoyl-CoA (n-C6:0CoA) <=> FADH2 + Trans-Hex-2-enoyl-CoA | cytosol | 1.3.99.3 | WP_036133990.1 or WP_036135505.1 or WP_036136168.1 | -
3-hydroxyacyl-CoA dehydratase (3-hydroxyhexanoyl-CoA) | (S)-3-Hydroxyhexanoyl-CoA <=> H2O + Trans-Hex-2-enoyl-CoA | cytosol | 4.2.1.74 | WP_036133354.1 or WP_036134215.1 or WP_052107921.1 | -
Acyl-CoA dehydrogenase (octanoyl-CoA) | FAD + Octanoyl-CoA (n-C8:0CoA) <=> FADH2 + Trans-Oct-2-enoyl-CoA | cytosol | 1.3.99.3 | WP_036133990.1 or WP_036135505.1 or WP_036136168.1 | -
3-hydroxyacyl-CoA dehydratase (3-hydroxyoctanoyl-CoA) | (S)-3-Hydroxyoctanoyl-CoA <=> H2O + Trans-Oct-2-enoyl-CoA | cytosol | 4.2.1.74 | WP_036133354.1 or WP_036134215.1 or WP_052107921.1 | -
Acyl-CoA dehydrogenase (dodecanoyl-CoA) | Dodecanoyl-CoA (n-C12:0CoA) + FAD => Trans-Dodec-2-enoyl-CoA + FADH2 | cytosol | 1.3.99.3 | WP_036133990.1 or WP_036135505.1 or WP_036136168.1 | -
3-hydroxyacyl-CoA dehydratase (3-hydroxydodecanoyl-CoA) | (S)-3-Hydroxydodecanoyl-CoA <=> Trans-Dodec-2-enoyl-CoA + H2O | cytosol | 4.2.1.74 | WP_036133354.1 or WP_036134215.1 or WP_052107921.1 | -
Acyl-CoA dehydrogenase (tetradecanoyl-CoA) | FAD + Tetradecanoyl-CoA (n-C14:0CoA) <=> FADH2 + Trans-Tetradec-2-enoyl-CoA | cytosol | 1.3.99.3 | WP_036133990.1 or WP_036135505.1 or WP_036136168.1 | -
3-cis-2-trans-enoyl-CoA isomerase | Tetradecenoyl-CoA (n-C14:1CoA) <=> Trans-Tetradec-2-enoyl-CoA | cytosol | 5.3.3.8 | WP_036133354.1 or WP_036134215.1 or WP_036139258.1 or WP_052107921.1 | -
3-hydroxyacyl-CoA dehydratase (3-hydroxytetradecanoyl-CoA) | (S)-3-Hydroxytetradecanoyl-CoA <=> H2O + Trans-Tetradec-2-enoyl-CoA | cytosol | 4.2.1.74 | WP_036133354.1 or WP_036134215.1 or WP_052107921.1 | -
Acyl-CoA dehydrogenase (octadecanoyl-CoA) | FAD + Stearoyl-CoA (n-C18:0CoA) <=> FADH2 + Trans-Octadec-2-enoyl-CoA | cytosol | - | WP_036133990.1 or WP_036135505.1 or WP_036136168.1 | -
3-cis-2-trans-enoyl-CoA isomerase | Octadecenoyl-CoA (n-C18:1CoA) <=> Trans-Octadec-2-enoyl-CoA | cytosol | 5.3.3.8 | WP_036133354.1 or WP_036134215.1 or WP_036139258.1 or WP_052107921.1 | -
3-hydroxyacyl-CoA dehydratase (3-hydroxyoctadecanoyl-CoA) | (S)-3-Hydroxyoctadecanoyl-CoA <=> H2O + Trans-Octadec-2-enoyl-CoA | cytosol | 4.2.1.134 | WP_036133354.1 or WP_036134215.1 or WP_052107921.1 | -
3-cis-2-trans-enoyl-CoA isomerase | Hexadecenoyl-CoA (n-C16:1CoA) <=> Trans-Hexadec-2-enoyl-CoA | cytosol | 5.3.3.8 | WP_036133354.1 or WP_036134215.1 or WP_036139258.1 or WP_052107921.1 | -
Acyl-CoA dehydrogenase (hexadecanoyl-CoA) | FAD + Palmitoyl-CoA (n-C16:0CoA) <=> FADH2 + Trans-Hexadec-2-enoyl-CoA | cytosol | 1.3.99.3 | WP_036133990.1 or WP_036135505.1 or WP_036136168.1 | -
3-hydroxyacyl-CoA dehydratase (3-hydroxyhexadecanoyl-CoA) | (S)-3-Hydroxyhexadecanoyl-CoA <=> H2O + Trans-Hexadec-2-enoyl-CoA | cytosol | 4.2.1.74 | WP_036133354.1 or WP_036134215.1 or WP_052107921.1 | -
Acetyl-CoA C-acetyltransferase | 2 Acetyl-CoA <=> Acetoacetyl-CoA + CoA | cytosol | 2.3.1.9 | WP_036133698.1 or WP_036140268.1 or WP_036140473.1 | -
3-hydroxyacyl-CoA dehydrogenase (acetoacetyl-CoA) | Acetoacetyl-CoA + H+ + NADH <=> (S)-3-Hydroxybutanoyl-CoA + NAD+ | cytosol | 1.1.1.35 | WP_052107921.1 | -
3-hydroxyacyl-CoA dehydrogenase (acetoacetyl-CoA) | (S)-3-Hydroxybutanoyl-CoA + NAD+ => Acetoacetyl-CoA + H+ + NADH | cytosol | 1.1.1.35 | WP_036133354.1 or WP_036136353.1 or WP_036139258.1 or WP_052107921.1 | -
3-ketoacyl-CoA thiolase | Acetoacetyl-CoA + CoA => 2 Acetyl-CoA | cytosol | 2.3.1.9 | WP_036140268.1 or WP_036140473.1 | -
Acetyl-CoA C-acyltransferase (butanoyl-CoA) (r) | Acetyl-CoA + Butanoyl-CoA <=> 3-Oxohexanoyl-CoA + CoA | cytosol | 2.3.1.9 | WP_036133698.1 or WP_036140268.1 or WP_036140473.1 | -
3-hydroxyacyl-CoA dehydrogenase (3-oxohexanoyl-CoA) | 3-Oxohexanoyl-CoA + H+ + NADH <=> (S)-3-Hydroxyhexanoyl-CoA + NAD+ | cytosol | 1.1.1.35 | WP_036133695.1 or WP_052107921.1 | -
3-hydroxyacyl-CoA dehydrogenase (3-oxohexanoyl-CoA) | (S)-3-Hydroxyhexanoyl-CoA + NAD+ => 3-Oxohexanoyl-CoA + H+ + NADH | cytosol | 1.1.1.35 | WP_036136353.1 or WP_036139258.1 or WP_052107921.1 | -
Acetyl-CoA C-acyltransferase (hexanoyl-CoA) (r) | Acetyl-CoA + Hexanoyl-CoA (n-C6:0CoA) <=> 3-Oxooctanoyl-CoA + CoA | cytosol | 2.3.1.9 | WP_036133698.1 or WP_036140268.1 or WP_036140473.1 | -
3-hydroxyacyl-CoA dehydrogenase (3-oxooctanoyl-CoA) | 3-Oxooctanoyl-CoA + H+ + NADH <=> (S)-3-Hydroxyoctanoyl-CoA + NAD+ | cytosol | 1.1.1.35 | WP_036133695.1 or WP_052107921.1 | -
3-hydroxyacyl-CoA dehydrogenase (3-oxooctanoyl-CoA) | (S)-3-Hydroxyoctanoyl-CoA + NAD+ => 3-Oxooctanoyl-CoA + H+ + NADH | cytosol | 1.1.1.35 | WP_036136353.1 or WP_036139258.1 or WP_052107921.1 | -
Acetyl-CoA C-acyltransferase (octanoyl-CoA) (r) | Acetyl-CoA + Octanoyl-CoA (n-C8:0CoA) <=> 3-Oxodecanoyl-CoA + CoA | cytosol | 2.3.1.9 | WP_036133698.1 or WP_036140268.1 or WP_036140473.1 | -
3-hydroxyacyl-CoA dehydrogenase (3-oxodecanoyl-CoA) | 3-Oxodecanoyl-CoA + H+ + NADH <=> (S)-3-Hydroxydecanoyl-CoA + NAD+ | cytosol | 1.1.1.35 | WP_036133695.1 or WP_052107921.1 | -
3-hydroxyacyl-CoA dehydratase (3-hydroxydecanoyl-CoA) | (S)-3-Hydroxydecanoyl-CoA <=> Trans-Dec-2-enoyl-CoA + H2O | cytosol | 4.2.1.74 | WP_036133354.1 or WP_036134215.1 or WP_052107921.1 | -
Acyl-CoA dehydrogenase (decanoyl-CoA) | Decanoyl-CoA (n-C10:0CoA) + FAD <=> Trans-Dec-2-enoyl-CoA + FADH2 | cytosol | 1.3.99.3 | WP_036133990.1 or WP_036135505.1 or WP_036136168.1 | -
3-hydroxyacyl-CoA dehydrogenase (3-oxodecanoyl-CoA) | (S)-3-Hydroxydecanoyl-CoA + NAD+ => 3-Oxodecanoyl-CoA + H+ + NADH | cytosol | 1.1.1.35 | WP_036136353.1 or WP_036139258.1 or WP_052107921.1 | -
Acetyl-CoA C-acyltransferase (dodecanoyl-CoA) (r) | Acetyl-CoA + Dodecanoyl-CoA (n-C12:0CoA) <=> 3-Oxotetradecanoyl-CoA + CoA | cytosol | 2.3.1.9 | WP_036133698.1 or WP_036140268.1 or WP_036140473.1 | -
3-hydroxyacyl-CoA dehydrogenase (3-oxotetradecanoyl-CoA) | 3-Oxotetradecanoyl-CoA + H+ + NADH <=> (S)-3-Hydroxytetradecanoyl-CoA + NAD+ | cytosol | 1.1.1.35 | WP_036133695.1 or WP_052107921.1 | -
3-hydroxyacyl-CoA dehydrogenase (3-oxotetradecanoyl-CoA) | (S)-3-Hydroxytetradecanoyl-CoA + NAD+ => 3-Oxotetradecanoyl-CoA + H+ + NADH | cytosol | 1.1.1.35 | WP_036136353.1 or WP_036139258.1 or WP_052107921.1 | -
Acetyl-CoA C-acyltransferase (tetradecanoyl-CoA) (r) | Acetyl-CoA + Tetradecanoyl-CoA (n-C14:0CoA) <=> 3-Oxohexadecanoyl-CoA + CoA | cytosol | 2.3.1.9 | WP_036133698.1 or WP_036140268.1 or WP_036140473.1 | -
3-hydroxyacyl-CoA dehydrogenase (3-oxohexadecanoyl-CoA) | 3-Oxohexadecanoyl-CoA + H+ + NADH <=> (S)-3-Hydroxyhexadecanoyl-CoA + NAD+ | cytosol | 1.1.1.35 | WP_036133695.1 or WP_052107921.1 | -
3-hydroxyacyl-CoA dehydrogenase (3-oxohexadecanoyl-CoA) | (S)-3-Hydroxyhexadecanoyl-CoA + NAD+ => 3-Oxohexadecanoyl-CoA + H+ + NADH | cytosol | 1.1.1.35 | WP_036136353.1 or WP_036139258.1 or WP_052107921.1 | -
Acetyl-CoA acyltransferase (hexadecanoyl-CoA), (r) | 3-Oxooctadecanoyl-CoA + CoA <=> Acetyl-CoA + Palmitoyl-CoA (n-C16:0CoA) | cytosol | - | WP_036140268.1 or WP_036140473.1 | -
Acetyl-CoA carboxylase | Acetyl-CoA + ATP + Bicarbonate => ADP + H+ + Malonyl-CoA + Phosphate | cytosol | 6.4.1.2 | WP_036134133.1 and WP_036134953.1 and WP_036136583.1 and WP_036136586.1 | -
Malonyl-CoA-ACP transacylase | Acyl carrier protein + Malonyl-CoA <=> CoA + Malonyl-[acyl-carrier protein] | cytosol | 2.3.1.86 | WP_084087203.1 or (WP_036135371.1 and WP_084087203.1) | -
Fatty acid biosynthesis (n-C12:0) | Acetoacetyl-ACP + 14 H+ + 4 Malonyl-[acyl-carrier protein] + 10 NADPH => 4 Acyl carrier protein + 4 CO2 + Dodecanoyl-ACP (n-C12:0ACP) + 5 H2O + 10 NADP+ | cytosol | - | (WP_036134147.1 and WP_036135340.1 and WP_036135370.1 and WP_036135372.1) or (WP_036134147.1 and WP_036135340.1 and WP_036135370.1 and WP_036139045.1) | -
Acetyl-CoA ACP transacylase | Acyl carrier protein + Acetyl-CoA <=> Acetyl-ACP + CoA | cytosol | 2.3.1.86 | WP_036135367.1 or WP_036135372.1 or WP_036139045.1 or WP_036139834.1 or WP_084087441.1 or (WP_036135367.1 and WP_036135371.1) | -
Beta-ketoacyl-ACP synthase | Acetyl-ACP + H+ + Malonyl-[acyl-carrier protein] => Acyl carrier protein + Acetoacetyl-ACP + CO2 | cytosol | 2.3.1.86 | WP_036135372.1 or WP_036137548.1 or WP_036139045.1 or WP_036139834.1 or WP_084087441.1 or (WP_036137548.1 and WP_036139834.1) | -
Fatty acid biosynthesis (n-C14:0) | Acetoacetyl-ACP + 17 H+ + 5 Malonyl-[acyl-carrier protein] + 12 NADPH => 5 Acyl carrier protein + 5 CO2 + 6 H2O + Myristoyl-ACP (n-C14:0ACP) + 12 NADP+ | cytosol | - | (WP_036134147.1 and WP_036135340.1 and WP_036135370.1 and WP_036135372.1) or (WP_036134147.1 and WP_036135340.1 and WP_036135370.1 and WP_036139045.1) | -
Fatty acid biosynthesis (n-C16:0) | Acetoacetyl-ACP + 20 H+ + 6 Malonyl-[acyl-carrier protein] + 14 NADPH => 6 Acyl carrier protein + 6 CO2 + 7 H2O + 14 NADP+ + Palmitoyl-ACP (n-C16:0ACP) | cytosol | - | (WP_036134147.1 and WP_036135340.1 and WP_036135370.1 and WP_036135372.1) or (WP_036134147.1 and WP_036135340.1 and WP_036135370.1 and WP_036139045.1) | -
3-hydroxy-myristoyl-ACP synthesis | Dodecanoyl-ACP (n-C12:0ACP) + 2 H+ + Malonyl-[acyl-carrier protein] + NADPH => (R)-3-Hydroxytetradecanoyl-[acyl-carrier protein] + Acyl carrier protein + CO2 + NADP+ | cytosol | - | (WP_036135370.1 and WP_036135372.1) or (WP_036135370.1 and WP_036139045.1) or (WP_036133568.1 and WP_036137548.1 and WP_036139834.1) or (WP_036136433.1 and WP_036137548.1 and WP_036139834.1) | -
Beta-ketoacyl-ACP synthase (2) | Acetyl-CoA + H+ + Malonyl-[acyl-carrier protein] => Acetoacetyl-ACP + CO2 + CoA | cytosol | 2.3.1.180 | WP_036135367.1 or WP_036135372.1 or WP_036139834.1 or WP_084087441.1 or (WP_036137548.1 and WP_036139834.1) | -
Malonyl-ACP decarboxylase | H+ + Malonyl-[acyl-carrier protein] => Acetyl-ACP + CO2 | cytosol | 4.1.1.87 | WP_036135372.1 or WP_036137548.1 or WP_036139045.1 or WP_036139834.1 or WP_084087441.1 | -
Acetyl-CoA C-acyltransferase (decanoyl-CoA) (r) | 3-Oxododecanoyl-CoA + CoA => Acetyl-CoA + Decanoyl-CoA (n-C10:0CoA) | cytosol | 2.3.1.9 | WP_036133698.1 or WP_036140268.1 or WP_036140473.1 | -
CDP-Diacylglycerol pyrophostatase (Ecoli) | H2O + 0.02 CDPdiacylglycerol (E coli) => CMP + 2 H+ + 0.02 Phosphatidate (E.coli) | cytosol | - | - | -
CDP-Diacylglycerol synthetase (Ecoli) | CTP + H+ + 0.02 Phosphatidate (E.coli) <=> Diphosphate + 0.02 CDPdiacylglycerol (E coli) | cytosol | - | WP_036134155.1 | -
3-hydroxyacyl-CoA dehydrogenase (3-oxododecanoyl-CoA) | 3-Oxododecanoyl-CoA + H+ + NADH <=> (S)-3-Hydroxydodecanoyl-CoA + NAD+ | cytosol | 1.1.1.35 | WP_036133695.1 or WP_052107921.1 | -
3-hydroxyacyl-CoA dehydrogenase (3-oxododecanoyl-CoA) | (S)-3-Hydroxydodecanoyl-CoA + NAD+ => 3-Oxododecanoyl-CoA + H+ + NADH | cytosol | 1.1.1.35 | WP_036136353.1 or WP_036139258.1 or WP_052107921.1 | -
3-hydroxyacyl-CoA dehydrogenase (3-oxooctadecanoyl-CoA), peroxisomal | 3-Oxooctadecanoyl-CoA + H+ + NADH <=> (S)-3-Hydroxyoctadecanoyl-CoA + NAD+ | cytosol | 1.1.1.35 | WP_052107921.1 | -
3-hydroxyacyl-CoA dehydrogenase (3-oxooctadecanoyl-CoA) | (S)-3-Hydroxyoctadecanoyl-CoA + NAD+ => 3-Oxooctadecanoyl-CoA + H+ + NADH | cytosol | 1.1.1.35 | WP_036139258.1 or WP_052107921.1 | -

Genes: WP_036133698.1, WP_036140268.1, WP_036140473.1, WP_036134133.1, WP_036134953.1, WP_036136583.1, WP_036136586.1, WP_036133990.1, WP_036135505.1, WP_036136168.1, WP_036135367.1, WP_036135372.1, WP_036139045.1, WP_036139834.1, WP_084087441.1, WP_036135371.1, WP_036134147.1, WP_036135340.1, WP_036135370.1, WP_036133354.1, WP_036134215.1, WP_036139258.1, WP_052107921.1, WP_036134155.1, WP_036136353.1, WP_036133695.1, WP_036137548.1, WP_036133568.1, WP_036136433.1, WP_084087203.1